Organism: Helianthus annuus
Source: MapMan bin assignment (PLAZA 5.0)

Genes assigned to this bin (3):
- HanXRQChr11g0330631
- HanXRQChr15g0471471
- HanXRQChr12g0375821

MapMan bin: Carbohydrate metabolism > mannose metabolism > phosphomannose isomerase (PMI)
Identifier: 3.6.1
Parent bin: Carbohydrate metabolism > mannose metabolism
